DTTP biosynthesis in Aspergillus transmontanensis

Class: Pyrimidine metabolism. Proteins placed by automatic annotation (unreviewed entries).

Member: thymidylate synthase (EC 2.1.1.45). Genes: BDV41DRAFT_568168 (A0A5N6VJ00)
  dUMP + (6R)-5,10-methylene-5,6,7,8-tetrahydrofolate = 7,8-dihydrofolate + dTMP [RHEA:12104]
